FMN biosynthesis in Amnibacterium setariae

Class: Cofactor biosynthesis. Proteins placed by automatic annotation (unreviewed entries).

Sub-pathway: FMN from riboflavin (ATP route)
Step 1 of 1: riboflavin kinase (EC 2.7.1.26); FAD synthase (EC 2.7.7.2). Genes: D1781_07240 (A0A3A1U4A4)
  riboflavin + ATP = FMN + ADP + H(+) [RHEA:14357]
  FMN + ATP + H(+) = FAD + diphosphate [RHEA:17237]
